Pathway: Sulfur metabolism - Tarenaya hassleriana (spider flower)
KEGG pathway thj00920
Organism: Tarenaya hassleriana (spider flower) (Eukaryotes > Plants > Eudicots > Caper family)
The steps and any description are KEGG's general ones. This genome's genes are matched to them by orthology.
Class: Metabolism > Energy metabolism

Assimilatory sulfate reduction, plants, sulfate => H2S (module M00987, complete in this genome)
1) Sulfate <=> Adenylyl sulfate. ATP + Sulfate <=> Diphosphate + Adenylyl sulfate (R00529, EC 2.7.7.4). Catalysed by 3'-phosphoadenosine 5'-phosphosulfate synthase: 104808578, 104805012, 104804720, 104801107, 104811388.
2) Adenylyl sulfate => Sulfite. AMP + Sulfite + Glutathione disulfide <=> Adenylyl sulfate + 2 Glutathione (R05717, EC 1.8.4.9). Catalysed by adenylyl-sulfate reductase (glutathione): 104809496, 104806307, 104818752.
3) Sulfite <=> Hydrogen sulfide. Hydrogen sulfide + 6 Oxidized ferredoxin + 3 H2O <=> Sulfite + 6 Reduced ferredoxin + 6 H+ (R00859, EC 1.8.7.1). Catalysed by sulfite reductase (ferredoxin): 104816457.

Cysteine biosynthesis, serine => cysteine (module M00021, complete in this genome)
1) L-Serine => O-Acetyl-L-serine. L-Serine + Acetyl-CoA <=> O-Acetyl-L-serine + CoA (R00586, EC 2.3.1.30). Catalysed by serine O-acetyltransferase: 104807433, 104817749, 104815701, 104811741, 104822738.
2) O-Acetyl-L-serine + Hydrogen sulfide => L-Cysteine. O-Acetyl-L-serine + Hydrogen sulfide <=> L-Cysteine + Acetate (R00897, EC 2.5.1.47). Catalysed by cysteine synthase: 104809766, 104802331, 104804118, 104808550, 104815696, 104818648, 104821690, 104821094, 104822269, 104818649; L-3-cyanoalanine synthase/ cysteine synthase: 104802038, 104817302.

Further reactions
* Adenylyl sulfate => 3'-Phosphoadenylyl sulfate. ATP + Adenylyl sulfate <=> ADP + 3'-Phosphoadenylyl sulfate (R00509, EC 2.7.1.25). Catalysed by adenylylsulfate kinase: 104807216, 104819529, 104820774, 104824878, 104821201; 3'-phosphoadenosine 5'-phosphosulfate synthase: 104808578, 104805012, 104804720, 104801107, 104811388.
* Sulfate <=> Adenylyl sulfate. ADP + Sulfate <=> Orthophosphate + Adenylyl sulfate (R00530, EC 2.7.7.5). Catalysed by sulfate adenylyltransferase (ADP) / adenylylsulfatase: 104815489, 104815507.
* Adenylyl sulfate => Sulfate. Adenylyl sulfate + H2O <=> AMP + Sulfate (R00531, EC 3.6.2.1). Catalysed by sulfate adenylyltransferase (ADP) / adenylylsulfatase: 104815489, 104815507.
* 3'-Phosphoadenylyl sulfate => Adenylyl sulfate. 3'-Phosphoadenylyl sulfate + H2O <=> Adenylyl sulfate + Orthophosphate (R00508, EC 3.1.3.7). Catalysed by 3'(2'), 5'-bisphosphate nucleotidase: 104806271, 104811851, 104813658; 3'(2'), 5'-bisphosphate nucleotidase / inositol polyphosphate 1-phosphatase: 104800114, 104818427, 104819342.
* Sulfite => Sulfate. Sulfite + Oxygen + H2O <=> Sulfate + Hydrogen peroxide (R00533, EC 1.8.3.1). Catalysed by sulfite oxidase: 104821116.
* O-Succinyl-L-homoserine + Hydrogen sulfide => Succinate + L-Homocysteine. O-Succinyl-L-homoserine + Hydrogen sulfide <=> L-Homocysteine + Succinate (R01288, EC 2.5.1.48). Catalysed by cystathionine gamma-synthase: 104802959, 104821018.
* S-Sulfanylglutathione => Sulfite. S-Sulfanylglutathione + Oxygen + H2O <=> Glutathione + Sulfite (R08678, EC 1.13.11.18). Catalysed by sulfur dioxygenase: 104822594.
* Methanethiol => Hydrogen sulfide. Methanethiol + Oxygen + H2O <=> Hydrogen sulfide + Formaldehyde + Hydrogen peroxide (R01851, EC 1.8.3.4). Catalysed by methanethiol oxidase: 104804791, 104822225.
* Thiosulfate => Sulfite. Thiosulfate + Cyanide ion <=> Sulfite + Thiocyanate (R01931, EC 2.8.1.1). Catalysed by thiosulfate/3-mercaptopyruvate sulfurtransferase: 104813608, 104812362.

Modules complete in this genome
* Cysteine biosynthesis, serine => cysteine (M00021)
* Assimilatory sulfate reduction, plants, sulfate => H2S (M00987)
